Cell cycle organisation > organelle division > plastid division > peptidoglycan system > UDP-N-acetylmuramic acid pentapeptide formation > D-alanine:D-alanine ligase (DDL)
Triticum dicoccoides, MapMan bin assignment (PLAZA 5.0)

Identifier: 13.6.1.8.2.5
Parent bin: Cell cycle organisation > organelle division > plastid division > peptidoglycan system > UDP-N-acetylmuramic acid pentapeptide formation

Genes assigned to this bin (2):
- TRIDC2BG012880
- LOC119353167 (uncharacterized LOC119353167)
